# Thiamine metabolism - Penaeus japonicus (kuruma prawn)
KEGG pathway pja00730
Organism: Penaeus japonicus (kuruma prawn) (Eukaryotes > Animals > other Arthropods > Crustaceans)
Projected from a reference pathway through KEGG orthologs, so not all of it need apply to this organism.
Class: Metabolism > Metabolism of cofactors and vitamins

## Reactions
  Thiamin monophosphate => Thiamine. Thiamin monophosphate + H2O <=> Thiamine + Orthophosphate (R02135, EC 3.1.3.1, 3.1.3.2). Catalysed by alkaline phosphatase: 122250140, 122254902, 122257021, 122260303, 122262104; low molecular weight phosphotyrosine protein phosphatase: 122259668.
  Thiamine => Thiamin diphosphate. ATP + Thiamine <=> AMP + Thiamin diphosphate (R00619, EC 2.7.6.2). Catalysed by thiamine pyrophosphokinase: 122258754.
  Thiamin diphosphate => Thiamin monophosphate. Thiamin diphosphate + H2O <=> Thiamin monophosphate + Orthophosphate (R00615, EC 3.6.1.15). Catalysed by nucleoside-triphosphatase: 122243576.
  [Enzyme]-cysteine + L-Cysteine => [Enzyme]-S-sulfanylcysteine. [Enzyme]-cysteine + L-Cysteine <=> [Enzyme]-S-sulfanylcysteine + L-Alanine (R07460, EC 2.8.1.7). Catalysed by cysteine desulfurase: 122253604.
